Type III secretion system in Thiobacillus denitrificans ATCC 25259

Genome GCF_000012745.1 (Betaproteobacteria); 6 of 37 orthologous groups present.

- FlgN, Flagellar biosynthesis/type III secretory pathway chaperone FlgN (COG3418): TBD_RS08200 (WP_011312152.1, 158 aa)
- MltE, Lytic murein transglycosylase or regulatory protein (may contain LysM/invasin domain), includes type III secretion system proteins IagB/IpgF/YsaH (COG0741): TBD_RS08330 (WP_011312178.1, 501 aa), TBD_RS10605 (WP_011312625.1, 210 aa), TBD_RS11850 (WP_238376452.1, 649 aa)
- SctL, Flagellar biosynthesis/Type III secretion system stator protein FliH/YscL/OrgB/HrpE, SctL family (COG1317): TBD_RS05485 (WP_011311602.1, 201 aa), TBD_RS08010 (WP_011312114.1, 209 aa)
- SctN, Flagellar biosynthesis/Type III secretion system ATPase FliI/YscN/InvC/EscN, SctN family (COG1157): TBD_RS05490 (WP_011311603.1, 464 aa), TBD_RS08015 (WP_011312115.1, 468 aa)
- SctQ, Flagellar biosynthesis/Type III secretion system protein FliN/YscQ/SpaO/HrcQ, SctQ family (COG1886): TBD_RS08040 (WP_011312120.1, 132 aa)
- YlqH, Type III secretion system substrate exporter, FlhB-like (COG2257): TBD_RS07980 (WP_011312108.1, 124 aa)
Not found in this genome: LcrH (COG6021), LcrQ (COG6030), SctA (COG6009), SctB (COG6010), SctD (COG6011), SctE (COG5613), SctF (COG6012), SctG (COG3126), SctI (COG6013), SctJ (COG4669), SctK (COG6014), SctO (COG6015), SctP (COG6016), SctR (COG4790), SctS (COG4794), SctT (COG4791), SctU (COG4792), SctV (COG4789), SctW (COG6017), SycN (COG6023), TyeA (COG6024), YopE (COG6025), YopH (COG5599), YopM (COG4886), YopP (COG6026), YopR (COG6028), YopT (COG6029), YscB (COG6020), YscE (COG6019), YscG (COG6018), YscX (COG6022)
